L-lysine biosynthesis via DAP pathway in Micromonospora robiginosa

Class: Amino-acid biosynthesis. Proteins placed by automatic annotation (unreviewed entries).

Sub-pathway: (S)-tetrahydrodipicolinate from L-aspartate
Step 1 of 4: aspartate kinase (EC 2.7.2.4). Genes: H1D33_05725 (A0A7L6B8Q9)
  L-aspartate + ATP = 4-phospho-L-aspartate + ADP [RHEA:23776]
Step 2 of 4: aspartate-semialdehyde dehydrogenase (EC 1.2.1.11). Genes: asd (H1D33_00675, A0A7L6B6D1)
  L-aspartate 4-semialdehyde + phosphate + NADP(+) = 4-phospho-L-aspartate + NADPH + H(+) [RHEA:24284]
Step 3 of 4: 4-hydroxy-tetrahydrodipicolinate synthase (EC 4.3.3.7). Genes: dapA (H1D33_14325, A0A7L6BDG5)
  L-aspartate 4-semialdehyde + pyruvate = (2S,4S)-4-hydroxy-2,3,4,5-tetrahydrodipicolinate + H2O + H(+) [RHEA:34171]
Step 4 of 4: 4-hydroxy-tetrahydrodipicolinate reductase (EC 1.17.1.8). Genes: dapB (H1D33_14255, A0A7L6BEI7)
  (S)-2,3,4,5-tetrahydrodipicolinate + NAD(+) + H2O = (2S,4S)-4-hydroxy-2,3,4,5-tetrahydrodipicolinate + NADH + H(+) [RHEA:35323]
  (S)-2,3,4,5-tetrahydrodipicolinate + NADP(+) + H2O = (2S,4S)-4-hydroxy-2,3,4,5-tetrahydrodipicolinate + NADPH + H(+) [RHEA:35331]

Sub-pathway: LL-2,6-diaminopimelate from (S)-tetrahydrodipicolinate (succinylase route)
Step 1 of 3: 2,3,4,5-tetrahydropyridine-2,6-dicarboxylate N-succinyltransferase (EC 2.3.1.117). Genes: dapD (H1D33_02030, A0A7L6B6X1)
  (S)-2,3,4,5-tetrahydrodipicolinate + succinyl-CoA + H2O = (S)-2-succinylamino-6-oxoheptanedioate + CoA [RHEA:17325]

Sub-pathway: DL-2,6-diaminopimelate from LL-2,6-diaminopimelate
Step 1 of 1: diaminopimelate epimerase (EC 5.1.1.7). Genes: dapF (H1D33_14590, A0A7L6BE53)
  (2S,6S)-2,6-diaminopimelate = meso-2,6-diaminopimelate [RHEA:15393]

Sub-pathway: L-lysine from DL-2,6-diaminopimelate
Step 1 of 1: diaminopimelate decarboxylase (EC 4.1.1.20). Genes: lysA (H1D33_01300, A0A7L6B6V5)
  meso-2,6-diaminopimelate + H(+) = L-lysine + CO2 [RHEA:15101]
